A KEGG organism pathway
Organism: Strix uralensis (Ural owl) (Eukaryotes > Animals > Birds > Strigiformes)
The steps and any description are KEGG's general ones. This genome's genes are matched to them by orthology.
Only part of this genome's gene assignments is listed here.

Reaction sequence 1 (genes listed for only part of it):
1. UDP-glucose <=> UDP-glucuronate. UDP-glucose + H2O + 2 NAD+ <=> UDP-glucuronate + 2 NADH + 2 H+ (R00286, EC 1.1.1.22). Catalysed by UDPglucose 6-dehydrogenase: UGDH (141942550).
2. UDP-glucuronate <=> beta-D-Glucuronoside. UDP-glucuronate + ROH <=> UDP + beta-D-Glucuronoside (R01383, EC 2.4.1.17). Catalysed by glucuronosyltransferase: 141942873.
3. beta-D-Glucuronoside => D-Glucuronate. H2O + beta-D-Glucuronoside <=> D-Glucuronate + Alcohol (R01478, EC 3.2.1.31). Catalysed by beta-glucuronidase: GUSB (141952635); klotho: KL (141939668).
4. D-Glucuronate <=> L-Gulonate. L-Gulonate + NADP+ <=> D-Glucuronate + NADPH + H+ (R01481, EC 1.1.1.2). Catalysed by alcohol dehydrogenase (NADP+): AKR1A1 (141946429).
5. L-Gulonate <=> 3-Dehydro-L-gulonate. L-Gulonate + NAD+ <=> 3-Dehydro-L-gulonate + NADH + H+ (R02640, EC 1.1.1.45). Catalysed by L-gulonate 3-dehydrogenase: CRYL1 (141939738).
6. 3-Dehydro-L-gulonate <=> L-Xylulose. Reaction R01905.
7. L-Xylulose <=> Xylitol. Reaction R01904.
8. Xylitol <=> D-Xylulose. Xylitol + NAD+ <=> D-Xylulose + NADH + H+ (R01896, EC 1.1.1.14). Catalysed by L-iditol 2-dehydrogenase: SORD (141948322).
9. D-Xylulose <=> D-Xylulose 5-phosphate. ATP + D-Xylulose <=> ADP + D-Xylulose 5-phosphate (R01639, EC 2.7.1.17). Catalysed by xylulokinase: XYLB (141943618).

Further reactions:
- D-Glucose 1-phosphate => UDP-glucose. UTP + D-Glucose 1-phosphate <=> Diphosphate + UDP-glucose (R00289, EC 2.7.7.9). Catalysed by UTP--glucose-1-phosphate uridylyltransferase: UGP2 (141941484).
- Xylitol <=> D-Xylose. Xylitol + NADP+ <=> D-Xylose + NADPH + H+ (R01431, EC 1.1.1.21). Catalysed by aldehyde reductase: 141944624.
- D-Ribulose <=> D-Ribulose 5-phosphate. ATP + D-Ribulose <=> ADP + D-Ribulose 5-phosphate (R01526, EC 2.7.1.47). Catalysed by D-ribulokinase: FGGY (141946327).
- L-Arabitol <=> L-Arabinose. L-Arabitol + NAD+ <=> L-Arabinose + NADH + H+ (R01758, EC 1.1.1.21). Catalysed by aldehyde reductase: 141944624.
- L-Arabitol <=> L-Arabinose. L-Arabitol + NADP+ <=> L-Arabinose + NADPH + H+ (R01759, EC 1.1.1.21). Catalysed by aldehyde reductase: 141944624.

This pathway is Pentose and glucuronate interconversions - Strix uralensis (Ural owl).
KEGG pathway sura00040
Class: Metabolism > Carbohydrate metabolism

Modules complete in this genome:
- Ascorbate biosynthesis, animals, glucose-1P => ascorbate (M00129)
- Glucuronate pathway (uronate pathway) (M00014)
